Oxidative phosphorylation - Vibrio atlanticus
KEGG pathway vsp00190
Organism: Vibrio atlanticus (Prokaryotes > Bacteria > other Gammaproteobacteria > Vibrio)
Projected from a reference pathway through KEGG orthologs, so not all of it need apply to this organism.
Class: Metabolism > Energy metabolism

Reactions
* Succinate + Quinone => Fumarate + Hydroquinone. Quinone + Succinate <=> Hydroquinone + Fumarate (R02164, EC 1.3.5.1). Catalysed by succinate dehydrogenase flavoprotein subunit: VS_2246; succinate dehydrogenase iron-sulfur subunit: VS_2244; succinate dehydrogenase cytochrome b subunit: VS_2248; succinate dehydrogenase membrane anchor subunit: VS_2247; succinate dehydrogenase flavoprotein subunit: VS_0248; succinate dehydrogenase iron-sulfur subunit: VS_0247; succinate dehydrogenase subunit C: VS_0246; succinate dehydrogenase subunit D: VS_0245.

Other genes on the map
* VS_2072: NADH dehydrogenase [K03885; EC 1.6.5.9]
* VS_0431: Ubiquinol-cytochrome c reductase,iron-sulfur subunit [K00411; EC 7.1.1.8]
* VS_0432: Ubiquinol-cytochrome c reductase, cytochrome B [K00412]
* VS_0433: ubiquinol-cytochrome c reductase,cytochrome c1 [K00413]
* VS_II0373: Protoheme IX farnesyltransferase [K02257; EC 2.5.1.141]
* VS_II0368: cytochrome c oxidase, subunit III [K02276; EC 7.1.1.9]
* VS_II0366: Cytochrome c oxidase, subunit I [K02274; EC 7.1.1.9]
* VS_II0365: Cytochrome c oxidase, subunit II [K02275; EC 7.1.1.9]
* VS_II0367: putative cytochrome c oxidase assembly transmembrane protein [K02258]
* VS_II0371: putative cytochrome c oxidase assembly protein [K02259; EC 1.17.99.9]
* VS_1459: Cytochrome c oxidase polypeptide I homolog [K00404; EC 7.1.1.9]
* VS_II0894: Cytochrome c oxidase, cbb3-type, subunit I [K00404; EC 7.1.1.9]
* VS_1460: cytochrome c oxidase, subunit CcoO [K00405]
* VS_II0895: Cbb3-type cytochrome oxidase, cytochrome c subunit [K00405]
* VS_1461: cytochrome c oxidase, subunit CcoQ [K00407]
* VS_1462: cytochrome c oxidase, subunit CcoP [K00406]
* VS_1109: Cytochrome d ubiquinol oxidase subunit I [K00425; EC 7.1.1.7]
* VS_1690: Cytochrome d ubiquinol oxidase subunit I [K00425; EC 7.1.1.7]
* VS_1110: Cytochrome d ubiquinol oxidase subunit II [K00426; EC 7.1.1.7]
* VS_1689: Cytochrome d ubiquinol oxidase subunit II [K00426; EC 7.1.1.7]
* VS_1688: hypothetical protein [K00424; EC 7.1.1.7]
* VS_3154: ATP synthase alpha chain [K02111; EC 7.1.2.2, 7.2.2.1]
* VS_II0912: ATP synthase subunit A [K02111; EC 7.1.2.2, 7.2.2.1]
* VS_3152: ATP synthase beta chain [K02112; EC 7.1.2.2, 7.2.2.1]
* VS_II0914: ATP synthase subunit B [K02112; EC 7.1.2.2, 7.2.2.1]
* VS_3153: ATP synthase gamma chain [K02115]
* VS_II0913: ATP synthase subunit C [K02115]
* VS_3155: ATP synthase delta chain [K02113]
* VS_II0911: ATP synthase subunit D [K02113]
* VS_3151: ATP synthase epsilon chain [K02114]
* VS_II0915: Conserved hypothetical protein [K02114]
* VS_3158: ATP synthase a chain (ATPase protein 6) [K02108]
* VS_II0908: ATP synthase subunit A [K02108]
* VS_3156: ATP synthase B chain [K02109]
* VS_II0910: ATP synthase subunit B [K02109]
* VS_3157: ATP synthase C chain [K02110]
* VS_II0909: ATP synthase subunit C [K02110]
* VS_2001: manganese-dependent inorganic pyrophosphatase [K15986; EC 3.6.1.1]
* VS_0583: Polyphosphate kinase [K00937; EC 2.7.4.1]

Modules complete in this genome
* Fumarate reductase, prokaryotes (M00150)
* Cytochrome c oxidase, cbb3-type (M00156)
* Cytochrome bd ubiquinol oxidase (M00153)
* Succinate dehydrogenase, prokaryotes (M00149)
* Cytochrome bc1 complex respiratory unit (M00151)
* Cytochrome c oxidase, prokaryotes (M00155)
* F-type ATPase, prokaryotes and chloroplasts (M00157)
